# Aminobenzoate degradation - Temperatibacter marinus
KEGG pathway tmk00627
Organism: Temperatibacter marinus (Prokaryotes > Bacteria > Alphaproteobacteria > Temperatibacter)
The steps and any description are KEGG's general ones. This genome's genes are matched to them by orthology.
Class: Metabolism > Xenobiotics biodegradation and metabolism

Reactions:
Benzoyl phosphate => Benzoate. Benzoyl phosphate + H2O <=> Benzoate + Orthophosphate (R01421, EC 3.6.1.7). Catalysed by acylphosphatase: QGN29_08415.
4-Nitrophenol => p-Benzoquinone. p-Benzoquinone + Nitrite + NADP+ + H2O <=> 4-Nitrophenol + Oxygen + NADPH + H+ (R05258, EC 1.14.13.167). Catalysed by 4-nitrocatechol/4-nitrophenol 4-monooxygenase: QGN29_03995.
Phenol => 4-Hydroxybenzoate. 4-Hydroxybenzoate <=> Phenol + CO2 (R01238, EC 4.1.1.61). Catalysed by flavin prenyltransferase: QGN29_00050.
Crotonoyl-CoA => (S)-3-Hydroxybutanoyl-CoA. (S)-3-Hydroxybutanoyl-CoA <=> Crotonoyl-CoA + H2O (R03026, EC 4.2.1.17). Catalysed by enoyl-CoA hydratase: QGN29_05360.
Thiobenzamide => Thiobenzamide S-oxide. Thiobenzamide + Oxygen + NADPH + H+ <=> Thiobenzamide S-oxide + NADP+ + H2O (R07836, EC 1.14.13.-). Catalysed by monooxygenase: QGN29_05935.
Thiobenzamide S-oxide => Thiobenzamide S,S-dioxide. Thiobenzamide S-oxide + NADPH + H+ + Oxygen <=> Thiobenzamide S,S-dioxide + NADP+ + H2O (R07837, EC 1.14.13.-). Catalysed by monooxygenase: QGN29_05935.
Benzonitrile => Benzoate. Benzonitrile + 2 H2O <=> Benzoate + Ammonia (R05591, EC 3.5.5.1). Catalysed by nitrilase: QGN29_14180.
Benzamide => Benzoate. Benzamide + H2O <=> Benzoate + Ammonia (R05590, EC 3.5.1.4). Catalysed by amidase: QGN29_06535.
